One subsystem of Gut microbiome atlas model msp_0675, a genome-scale metabolic model of Sutterella sp. CAG:521 (metagenomic species pangenome msp_0675): 4 reactions.
The model file names no subsystems; reactions are grouped by the subsystem or pathway that their identifiers have in BiGG, VMH, KEGG or MetaCyc, so a group may be only a fragment of its pathway.

- L-Glutamate <=> D-Glutamate in the cytosol. L-Glutamate racemase (EC 5.1.1.3), no gene assigned.
- ATP + D-Glutamate + UDP-N-acetylmuramoyl-L-alanine => ADP + Phosphate + H+ + UDP-N-acetylmuramoyl-L-alanyl-D-glutamate in the cytosol. UDP-N-acetylmuramoyl-L-alanine:D-glutamate ligase(ADP-forming) (EC 6.3.2.9), no gene assigned.
- H2O + D-Glutamine => NH3 + D-Glutamate in the cytosol. D-Glutamine amidohydrolase (EC 3.5.1.2, 3.5.1.35, 3.5.1.38), no gene assigned.
- ATP + L-Alanine + UDP-MurNAc => ADP + Phosphate + H+ + UDP-N-acetylmuramoyl-L-alanine in the cytosol. UDP-N-acetylmuramate:L-alanine ligase (ADP-forming) (EC 6.3.2.8), no gene assigned.

Subsystem: D-Glutamine and D-glutamate metabolism